One subsystem of EMBL GEMs Halomonas smyrnensis AAD6, a genome-scale metabolic model of Halomonas smyrnensis AAD6: 4 reactions and 5 genes.
The model file names no subsystems; reactions are grouped by the subsystem or pathway that their identifiers have in BiGG, VMH, KEGG or MetaCyc, so a group may be only a fragment of its pathway.

reaction | equation | compartment | EC | gene rule | PMID
FRD5 | Fumarate + Menaquinol 6 => Succinate + Menaquinone 6 | cytosol | 1.3.99.1 | - | -
Pyruvate carboxylase | ATP + Bicarbonate + Pyruvate => ADP + H+ + Oxaloacetate + Phosphate | cytosol | 6.4.1.1 | WP_016854568.1 or WP_016855712.1 | -
Pyruvate dehydrogenase (dihydrolipoamide dehydrogenase) reversible | Nicotinamide adenine dinucleotide + Dihydrolipoamide => H+ + Nicotinamide adenine dinucleotide - reduced + Lipoamide | cytosol | 1.8.1.4 | WP_016855954.1 or WP_016856037.1 | -
Oxoglutarate dehydrogenase (lipoamide) | 2-Oxoglutarate + H+ + Lipoamide <=> CO2 + S Succinyldihydrolipoamide | cytosol | 1.2.4.2 | WP_026068552.1 | -

Subsystem: TCA cycle